Pathway: Integrated stress response (ISR) signaling pathway - Flavobacterium channae
KEGG pathway fcb04156
Organism: Flavobacterium channae (Prokaryotes > Bacteria > Bacteroidota > Flavobacterium)
The steps and any description are KEGG's general ones. This genome's genes are matched to them by orthology.
Only part of this genome's gene assignments is listed here.
Class: Cellular Processes > Cell growth and death

[Genes]
dnaK (LOS89_07590): molecular chaperone DnaK [K04043]
groL (LOS89_10460): chaperonin GroEL [K04077; EC 5.6.1.7]
htpG (LOS89_03065): molecular chaperone HtpG [K04079]
